LPS lipid A biosynthesis in Hymenobacter metallicola

Class: Bacterial outer membrane biogenesis. Proteins placed by automatic annotation (unreviewed entries).

Member: UDP-3-O-(3-hydroxymyristoyl)glucosamine N-acyltransferase (EC 2.3.1.191). Genes: lpxD (E5K02_05060, A0A4Z0QHV9)
  a UDP-3-O-[(3R)-3-hydroxyacyl]-alpha-D-glucosamine + a (3R)-hydroxyacyl-[ACP] = a UDP-2-N,3-O-bis[(3R)-3-hydroxyacyl]-alpha-D-glucosamine + holo-[ACP] + H(+) [RHEA:53836]
